# Multi-process regulation > phosphatidylinositol and inositol phosphate system > biosynthesis > phosphatidylinositol kinase activities > phosphatidylinositol 3-kinase (VPS34)

Organism: Glycine max
Source: MapMan bin assignment (PLAZA 5.0)

Genes assigned to this bin (2):
- LOC547983 (phosphatidylinositol 3-kinase)
- LOC100778348 (phosphatidylinositol 3-kinase, nodule isoform-like)

Identifier: 27.5.1.4.1
Parent bin: Multi-process regulation > phosphatidylinositol and inositol phosphate system > biosynthesis > phosphatidylinositol kinase activities
